Pathway: Glycerolipid metabolism - Sodalis endosymbiont of Henestaris halophilus
KEGG pathway seny00561
Organism: Sodalis endosymbiont of Henestaris halophilus (Prokaryotes > Bacteria > Enterobacteria > Sodalis)
The steps and any description are KEGG's general ones. This genome's genes are matched to them by orthology.
Only part of this genome's gene assignments is listed here.
Class: Metabolism > Lipid metabolism

Reactions:
- sn-Glycerol 3-phosphate => 1-Acyl-sn-glycerol 3-phosphate. sn-Glycerol 3-phosphate + Acyl-CoA <=> 1-Acyl-sn-glycerol 3-phosphate + CoA (R00851, EC 2.3.1.15). Catalysed by glycerol-3-phosphate O-acyltransferase: plsB (HBA_0055).
- 1-Acyl-sn-glycerol 3-phosphate => Phosphatidate. Phosphatidate + CoA <=> 1-Acyl-sn-glycerol 3-phosphate + Acyl-CoA (R02241, EC 2.3.1.51). Catalysed by 1-acyl-sn-glycerol-3-phosphate acyltransferase: plsC (HBA_0769).
- Acyl phosphate + sn-Glycerol 3-phosphate => 1-Acyl-sn-glycerol 3-phosphate. Acyl phosphate + sn-Glycerol 3-phosphate <=> 1-Acyl-sn-glycerol 3-phosphate + Orthophosphate (R12241, EC 2.3.1.275). Catalysed by acyl phosphate:glycerol-3-phosphate acyltransferase: plsY (HBA_0336).
